MapMan bin: Protein modification > dephosphorylation > protein serine/threonine protein phosphatase activities > FCP aspartate-based protein phosphatase activities > subcluster I protein phosphatase
Species: Solanum tuberosum
Database: MapMan bin assignment (Mercator4 v7, UniTato)
Identifier: 18.5.1.3.7
Parent bin: Protein modification > dephosphorylation > protein serine/threonine protein phosphatase activities > FCP aspartate-based protein phosphatase activities

Genes assigned to this bin (6):
Soltu.DM.02G009180, Soltu.DM.03G029130, Soltu.DM.06G025470, Soltu.DM.09G004320, Soltu.DM.09G004330, Soltu.DM.09G004340
